Organism: Tsukamurella conjunctivitidis. Proteins placed by automatic annotation (unreviewed entries).

Sub-pathway: menaquinol from 1,4-dihydroxy-2-naphthoate
Step 1 of 2: 1,4-dihydroxy-2-naphthoate polyprenyltransferase (EC 2.5.1.74). Genes: menA (FK530_04955, A0A5C5S365)
  an all-trans-polyprenyl diphosphate + 1,4-dihydroxy-2-naphthoate + H(+) = a 2-demethylmenaquinol + CO2 + diphosphate [RHEA:26478]
Step 2 of 2: demethylmenaquinone methyltransferase (EC 2.1.1.163). Genes: menG (FK530_05090, A0A5C5S4X7)
  a 2-demethylmenaquinol + S-adenosyl-L-methionine = a menaquinol + S-adenosyl-L-homocysteine + H(+) [RHEA:42640]

Not placed at a step:
Member: o-succinylbenzoate synthase (EC 4.2.1.113). Genes: menC (FK530_05020, A0A5C5S5N2)
  (1R,6R)-6-hydroxy-2-succinyl-cyclohexa-2,4-diene-1-carboxylate = 2-succinylbenzoate + H2O [RHEA:10196]
Member: 2-succinyl-5-enolpyruvyl-6-hydroxy-3-cyclohexene-1-carboxylic-acid synthase (EC 2.2.1.9). Genes: menD (FK530_05075, A0A5C5S3R6)
  isochorismate + 2-oxoglutarate + H(+) = 5-enolpyruvoyl-6-hydroxy-2-succinyl-cyclohex-3-ene-1-carboxylate + CO2 [RHEA:25593]
Member: 1,4-dihydroxy-2-naphthoyl-CoA synthase (EC 4.1.3.36). Genes: menB (FK530_05015, A0A5C5S3C5)
  2-succinylbenzoyl-CoA + H(+) = 1,4-dihydroxy-2-naphthoyl-CoA + H2O [RHEA:26562]

Pathway: menaquinone biosynthesis (quinol/quinone metabolism) in Tsukamurella conjunctivitidis.
